4 hydroxyphenylacetate catabolism in Dermabacter vaginalis AD1 86
Subsystem of EMBL GEMs Dermabacter vaginalis AD1 86, a genome-scale metabolic model of Dermabacter vaginalis AD1 86. It holds 8 reactions and 4 genes.
The model file names no subsystems; reactions are grouped by the subsystem or pathway that their identifiers have in BiGG, VMH, KEGG or MetaCyc, so a group may be only a fragment of its pathway.

reaction | equation | compartment | EC | gene rule | PMID
4HOXPACMOF: 4 hydroxyphenylacetate 3 monooxygenase FADH2 | FADH2 + O2 + 4-Hydroxyphenylacetate -> FAD + H2O + 3-4-Dihydroxyphenylacetate | cytosol | 1.14.14.9 | WP_065247217.1 | -
DHPDO: 3 4 dihydroxyphenylacetate 2 3 dioxygenase | O2 + 3-4-Dihydroxyphenylacetate -> H+ + 2-Hydroxy-5-carboxymethylmuconate-Semialdehyde | cytosol | 1.13.11.15 | - | -
CMCMSAD: 4 carboxy 2 hydroxymuconate 6 semialdehyde dehydrogenase | H2O + NAD+ + 2-Hydroxy-5-carboxymethylmuconate-Semialdehyde -> 2 H+ + NADH + 5-Carboxymethyl-2-hydroxymuconate | cytosol | 1.2.1.60 | - | -
CMHMI: 5 carboxymethyl 2 hydroxymuconate delta isomerase | 5-Carboxymethyl-2-hydroxymuconate -> 5-Carboxy-2-oxohept-3-enedioate | cytosol | 5.3.3.10 | - | -
OPTCCL: 5 carboxy 2 oxohept 3 enedioate decarboxylation | H+ + 5-Carboxy-2-oxohept-3-enedioate -> CO2 + 2-Hydroxyhepta-2-4-dienedioate | cytosol | - | WP_065247973.1 | -
2HH24DDH: 2hh24dd hydratase | H2O + 2-Hydroxyhepta-2-4-dienedioate -> 4-Hydroxy-2-ketopimelate | cytosol | - | - | -
4H2KPILY: 4h2kpi Lyase | 4-Hydroxy-2-ketopimelate -> Pyruvate + Succinic semialdehyde | cytosol | 4.1.2.52 | WP_082991188.1 | -
HPA3MO: 4 hydroxyphenylacetate 3 monooxygenase nadh | H+ + NADH + O2 + 4-Hydroxyphenylacetate -> H2O + NAD+ + 3-4-Dihydroxyphenylacetate | cytosol | 1.14.14.9 | WP_065247217.1 or WP_065248665.1 | -